Pathway: Butanoate metabolism - Cetorhinus maximus (basking shark)
KEGG pathway cmam00650
Organism: Cetorhinus maximus (basking shark)
The steps and any description are KEGG's general ones. This genome's genes are matched to them by orthology.
Only part of this genome's gene assignments is listed here.
Class: Metabolism > Carbohydrate metabolism

[Reactions]
L-Glutamate => 4-Aminobutanoate. L-Glutamate <=> 4-Aminobutanoate + CO2 (R00261, EC 4.1.1.15). Catalysed by glutamate decarboxylase: gad1b (144686658).
Acetoacetate <=> Acetoacetyl-CoA. Succinyl-CoA + Acetoacetate <=> Succinate + Acetoacetyl-CoA (R00410, EC 2.8.3.5). Catalysed by 3-oxoacid CoA-transferase: oxct1a (144691762).
